Organism: Bacterioplanoides SCSIO 12839, genome GCF_024397975.1 (Gammaproteobacteria); 40 of 67 orthologous groups of one pathway present.

- DusA, tRNA-dihydrouridine synthase (COG0042; EC 1.3.1.91): KFF03_RS09285 (WP_255856615.1, 328 aa), KFF03_RS13070 (WP_255860914.1, 348 aa), KFF03_RS14550 (WP_255857641.1, 328 aa)
  (1) 5,6-dihydrouridine(20) in tRNA + NADP(+) = uridine(20) in tRNA + NADPH + H(+). (2) 5,6-dihydrouridine(20) in tRNA + NAD(+) = uridine(20) in tRNA + NADH + H(+)
- MiaA, tRNA A37 N6-isopentenylltransferase MiaA (COG0324; EC 2.5.1.75): KFF03_RS15690 (WP_255857861.1, 321 aa)
  adenosine(37) in tRNA + dimethylallyl diphosphate = N(6)-dimethylallyladenosine(37) in tRNA + diphosphate
- MiaB, tRNA A37 methylthiotransferase MiaB (COG0621; EC 2.8.4.3): KFF03_RS04760 (WP_255859255.1, 449 aa), KFF03_RS08380 (WP_255860874.1, 435 aa)
  N(6)-dimethylallyladenosine(37) in tRNA + (sulfur carrier)-SH + AH2 + 2 S-adenosyl-L-methionine = 2-methylsulfanyl-N(6)-dimethylallyladenosine(37) in tRNA + (sulfur carrier)-H + 5'-deoxyadenosine + L-methionine + A + S-adenosyl-L-homocysteine + 2 H(+)
- MiaE, tRNA isopentenyl-2-thiomethyl-A37 hydroxylase MiaE (COG4445): KFF03_RS08430 (WP_255860640.1, 206 aa)
- TsaB, tRNA A37 threonylcarbamoyladenosine modification protein TsaB (COG1214): KFF03_RS12935 (WP_255857340.1, 234 aa)
- TsaC, tRNA A37 threonylcarbamoyladenosine synthetase subunit TsaC/SUA5/YrdC (COG0009; EC 2.7.7.87): KFF03_RS12525 (WP_255857261.1, 206 aa), KFF03_RS17450 (WP_255858199.1, 191 aa)
  L-threonine + hydrogencarbonate + ATP = L-threonylcarbamoyladenylate + diphosphate + H2O
- TsaD, tRNA A37 threonylcarbamoyltransferase TsaD (COG0533; EC 2.3.1.234): KFF03_RS04175 (WP_255859083.1, 348 aa)
  L-threonylcarbamoyladenylate + adenosine(37) in tRNA = N(6)-L-threonylcarbamoyladenosine(37) in tRNA + AMP + H(+)
- TsaE, tRNA A37 threonylcarbamoyladenosine biosynthesis protein TsaE (COG0802): KFF03_RS15705 (WP_255857864.1, 170 aa)
- TcdA, tRNA A37 threonylcarbamoyladenosine dehydratase (COG1179): KFF03_RS10535 (WP_255856854.1, 280 aa)
- TrmB, tRNA G46 N7-methylase TrmB (COG0220; EC 2.1.1.33): KFF03_RS15635 (WP_255857851.1, 250 aa), KFF03_RS17215 (WP_255860960.1, 219 aa)
  guanosine(46) in tRNA + S-adenosyl-L-methionine = N(7)-methylguanosine(46) in tRNA + S-adenosyl-L-homocysteine
- TrmD, tRNA G37 N-methylase TrmD (COG0336; EC 2.1.1.228): KFF03_RS05545 (WP_255859531.1, 251 aa)
  guanosine(37) in tRNA + S-adenosyl-L-methionine = N(1)-methylguanosine(37) in tRNA + S-adenosyl-L-homocysteine + H(+)
- MnmA, tRNA U34 2-thiouridine synthase MnmA/TrmU, contains the PP-loop ATPase domain (COG0482; EC 2.8.1.13): KFF03_RS09275 (WP_255856613.1, 382 aa)
  S-sulfanyl-L-cysteinyl-[protein] + uridine(34) in tRNA + AH2 + ATP = 2-thiouridine(34) in tRNA + L-cysteinyl-[protein] + A + AMP + diphosphate + H(+)
- MnmC, tRNA U34 5-methylaminomethyl-2-thiouridine-forming methyltransferase MnmC (COG4121; EC 2.1.1.61): KFF03_RS10360 (WP_255856817.1, 700 aa)
  5-aminomethyl-2-thiouridine(34) in tRNA + S-adenosyl-L-methionine = 5-methylaminomethyl-2-thiouridine(34) in tRNA + S-adenosyl-L-homocysteine + H(+)
- MnmE, tRNA U34 5-carboxymethylaminomethyl modifying GTPase MnmE/TrmE (COG0486): KFF03_RS17630 (WP_255858234.1, 465 aa)
- MnmG, tRNA U34 5-carboxymethylaminomethyl modifying enzyme MnmG/GidA (COG0445): KFF03_RS17605 (WP_255858230.1, 632 aa)
- PcnB, tRNA nucleotidyltransferase/poly(A) polymerase (COG0617; EC 2.7.7.72): KFF03_RS02490 (WP_255858698.1, 472 aa), KFF03_RS04190 (WP_255859088.1, 412 aa)
  a tRNA precursor + 2 CTP + ATP = a tRNA with a 3' CCA end + 3 diphosphate
- QueA, S-adenosylmethionine:tRNA-ribosyltransferase-isomerase (queuine synthetase) (COG0809; EC 2.4.99.17): KFF03_RS09560 (WP_255856669.1, 358 aa)
  7-aminomethyl-7-carbaguanosine(34) in tRNA + S-adenosyl-L-methionine = epoxyqueuosine(34) in tRNA + adenine + L-methionine + 2 H(+)
- QueC, 7-cyano-7-deazaguanine synthase (queuosine biosynthesis) (COG0603; EC 6.3.4.20): KFF03_RS03870 (WP_255859017.1, 224 aa)
  7-carboxy-7-carbaguanine + NH4(+) + 2 ATP = 7-cyano-7-carbaguanine + 2 AMP + 2 diphosphate + 2 H(+)
- QueD, 6-pyruvoyl-tetrahydropterin synthase (COG0720; EC 4.1.2.50): KFF03_RS10290 (WP_255856806.1, 280 aa)
  7,8-dihydroneopterin 3'-triphosphate + H2O = 6-carboxy-5,6,7,8-tetrahydropterin + triphosphate + acetaldehyde + 2 H(+)
- QueE, 7-carboxy-7-deazaguanine synthase NrdG/QueE (COG0602; EC:4.3.99.3): KFF03_RS03865 (WP_255859016.1, 237 aa), KFF03_RS08105 (WP_255860562.1, 195 aa)
  6-carboxy-5,6,7,8-tetrahydropterin + H(+) = 7-carboxy-7-carbaguanine + NH4(+)
- QueFC, NADPH-dependent 7-cyano-7-deazaguanine reductase QueF, C-terminal domain (COG0780; EC 1.7.1.13): KFF03_RS07855 (WP_255860507.1, 273 aa)
  7-aminomethyl-7-carbaguanine + 2 NADP(+) = 7-cyano-7-carbaguanine + 2 NADPH + 3 H(+)
- QueG, Epoxyqueuosine reductase QueG (queuosine biosynthesis) (COG1600; EC 1.17.99.6): KFF03_RS15715 (WP_255857866.1, 361 aa)
  epoxyqueuosine(34) in tRNA + AH2 = queuosine(34) in tRNA + A + H2O
- SpoU, tRNA G18 (ribose-2'-O)-methylase SpoU (COG0566; EC 2.1.1.34): KFF03_RS01800 (WP_255858567.1, 246 aa), KFF03_RS15730 (WP_255857868.1, 233 aa), KFF03_RS15880 (WP_255857901.1, 231 aa)
  guanosine(18) in tRNA + S-adenosyl-L-methionine = 2'-O-methylguanosine(18) in tRNA + S-adenosyl-L-homocysteine + H(+)
- TadA, tRNA(Arg) A34 adenosine deaminase TadA (COG0590; EC 3.5.4.33): KFF03_RS03905 (WP_255859024.1, 210 aa), KFF03_RS05450 (WP_255859509.1, 176 aa)
  adenosine(34) in tRNA + H2O + H(+) = inosine(34) in tRNA + NH4(+)
- RluF, tRNA(Tyr)-35 pseudouridylate synthase RluF (COG1187): KFF03_RS07490 (WP_255860356.1, 279 aa), KFF03_RS09265 (WP_255856611.1, 211 aa)
- Tgt, Queuine/archaeosine tRNA-ribosyltransferase (COG0343; EC 2.4.2.29): KFF03_RS09555 (WP_255856668.1, 387 aa)
  7-aminomethyl-7-carbaguanine + guanosine(34) in tRNA = 7-aminomethyl-7-carbaguanosine(34) in tRNA + guanine
- TilS, tRNA(Ile)-lysidine synthase TilS/MesJ or tRNA-C32 2-thiocytidine synthase TtcA (COG0037; EC 6.3.4.19;EC 2.8.1.-): KFF03_RS10555 (WP_255856857.1, 312 aa), KFF03_RS12990 (WP_255857351.1, 458 aa)
  cytidine(34) in tRNA(Ile2) + L-lysine + ATP = lysidine(34) in tRNA(Ile2) + AMP + diphosphate + H(+)
- Trm4, tRNA-C34 or C48 C5-methylase Trm4/Trm9 (COG0144; EC:2.1.1.229;EC 2.1.1.-): KFF03_RS11855 (WP_255857131.1, 479 aa), KFF03_RS17475 (WP_255858204.1, 454 aa)
  5-(carboxymethyl)uridine(34) in tRNA + S-adenosyl-L-methionine = 5-(2-methoxy-2-oxoethyl)uridine(34) in tRNA + S-adenosyl-L-homocysteine
- Trm7, tRNA-C32/G34 (ribose-2'-O)-methylase Trm7 (COG0293; EC 2.1.1.205): KFF03_RS03035 (WP_255858817.1, 209 aa)
  cytidine(32)/guanosine(34) in tRNA + 2 S-adenosyl-L-methionine = 2'-O-methylcytidine(32)/2'-O-methylguanosine(34) in tRNA + 2 S-adenosyl-L-homocysteine + 2 H(+)
- TrmA, tRNA/tmRNA/rRNA uracil-C5-methylase, TrmA/RlmC/RlmD family (COG2265; EC 2.1.1.35;EC 2.1.1.189;EC 2.1.1.190): KFF03_RS10840 (WP_255856919.1, 370 aa), KFF03_RS11715 (WP_255857106.1, 479 aa)
  uridine(54) in tRNA + S-adenosyl-L-methionine = 5-methyluridine(54) in tRNA + S-adenosyl-L-homocysteine + H(+); uridine(747) in 23S rRNA + S-adenosyl-L-methionine = 5-methyluridine(747) in 23S rRNA + S-adenosyl-L-homocysteine + H(+); uridine(1939) in 23S rRNA + S-adenosyl-L-methionine = 5-methyluridine(1939) in 23S rRNA + S-adenosyl-L-homocysteine + H(+)
- TrmJ, tRNA-C32,U32 (ribose-2'-O)-methylase TrmJ or a related methyltransferase (COG0565; EC 2.1.1.200): KFF03_RS12885 (WP_255857331.1, 261 aa)
  (1) cytidine(32) in tRNA + S-adenosyl-L-methionine = 2'-O-methylcytidine(32) in tRNA + S-adenosyl-L-homocysteine + H(+). (2) uridine(32) in tRNA + S-adenosyl-L-methionine = 2'-O-methyluridine(32) in tRNA + S-adenosyl-L-homocysteine + H(+)
- CmoM, tRNA-U34 5-carboxymethoxyuridine methylase CmoM (COG2227; EC:2.1.1.-): KFF03_RS03160 (WP_255858850.1, 636 aa), KFF03_RS06175 (WP_255859738.1, 238 aa), KFF03_RS15520 (WP_255857826.1, 259 aa), KFF03_RS15990 (WP_255857921.1, 321 aa), KFF03_RS16020 (WP_255857927.1, 210 aa)
- TapT, tRNA-U47 aminocarboxypropyltransferase TapT (COG1187; EC:2.5.1.25): KFF03_RS07490 (WP_255860356.1, 279 aa), KFF03_RS09265 (WP_255856611.1, 211 aa)
  a uridine in tRNA + S-adenosyl-L-methionine = a 3-[(3S)-3-amino-3-carboxypropyl]uridine in tRNA + S-methyl-5'-thioadenosine + H(+)
- TrmL, tRNA(Leu) C34 or U34 (ribose-2'-O)-methylase TrmL, contains SPOUT domain (COG0219; EC 2.1.1.207): KFF03_RS13760 (WP_255857500.1, 155 aa), KFF03_RS16475 (WP_255858016.1, 169 aa)
  (1) cytidine(34) in tRNA + S-adenosyl-L-methionine = 2'-O-methylcytidine(34) in tRNA + S-adenosyl-L-homocysteine + H(+). (2) 5-carboxymethylaminomethyluridine(34) in tRNA(Leu) + S-adenosyl-L-methionine = 5-carboxymethylaminomethyl-2'-O-methyluridine(34) in tRNA(Leu) + S-adenosyl-L-homocysteine + H(+)
- TrmO, tRNA (Thr-GGU) A37 N6-methylase (COG1720; EC 2.1.1.-): KFF03_RS11845 (WP_255857129.1, 234 aa)
- TrmR, tRNA 5-hydroxyU34 O-methylase TrmR/YrrM (COG4122; EC 2.1.1.-): KFF03_RS01305 (WP_255858472.1, 245 aa)
- Trm14, tRNA-G6 N2-methylase Trm14 (COG0116; EC 2.1.1.256): KFF03_RS06140 (WP_255859717.1, 739 aa)
  guanosine(6) in tRNA + S-adenosyl-L-methionine = N(2)-methylguanosine(6) in tRNA + S-adenosyl-L-homocysteine + H(+)
- TruA, tRNA-U38,U39,U40 pseudouridine synthase TruA (COG0101; EC 5.4.99.12): KFF03_RS07935 (WP_255860523.1, 291 aa)
  uridine(38/39/40) in tRNA = pseudouridine(38/39/40) in tRNA
- TruB, tRNA-U55 pseudouridine synthase TruB (COG0130; EC 5.4.99.25): KFF03_RS03090 (WP_255858830.1, 318 aa)
  uridine(55) in tRNA = pseudouridine(55) in tRNA
- TruD, tRNA(Glu) U13 pseudouridine synthase TruD (COG0585; EC 5.4.99.27): KFF03_RS13975 (WP_255857534.1, 372 aa)
  uridine(13) in tRNA = pseudouridine(13) in tRNA
Not found in this genome: Bud32 (COG3642), Pcc1 (COG2892), Trm11 (COG1041), CCA1 (COG1746), Cgi121 (COG1617), Gcd14 (COG2519), Pus10 (COG1258), SEN2 (COG1676), SelU (COG2603), Tan1 (COG1818), Thg1 (COG4021), TiaS (COG1571), TmcA (COG1444), TmcAL (COG1323), Trl1 (COG5324), Trm5 (COG2520), TrmFO (COG1206), Dcm (COG0270), CmoB (COG0500), TrmK (COG2384), TrmN6 (COG4123), TrmY (COG1901), Trm1 (COG1867), Trm10 (COG2419), Tyw1 (COG0731), Tyw3 (COG1590),  (COG2117)

Pathway or system: tRNA modification.
